A KEGG organism pathway
Organism: Rhizobium sullae (Prokaryotes > Bacteria > Alphaproteobacteria > Rhizobium)
Genes are placed on KEGG's reference pathway by orthology. The organism may not use every step.

Reaction sequence 1
Step 1: Uracil <=> 5,6-Dihydrouracil. 5,6-Dihydrouracil + NAD+ <=> Uracil + NADH + H+ (R00977, EC 1.3.1.1). Catalysed by dihydropyrimidine dehydrogenase (NAD+) subunit PreT: N2599_12710; dihydropyrimidine dehydrogenase (NAD+) subunit PreA: preA (N2599_12715).
Step 2: 5,6-Dihydrouracil <=> 3-Ureidopropionate. 5,6-Dihydrouracil + H2O <=> 3-Ureidopropionate (R02269, EC 3.5.2.2). Catalysed by dihydropyrimidinase: hydA (N2599_12765), hydA (N2599_22415).
Step 3: 3-Ureidopropionate => beta-Alanine. 3-Ureidopropionate + H2O <=> beta-Alanine + CO2 + Ammonia (R00905, EC 3.5.1.6). Catalysed by beta-ureidopropionase / N-carbamoyl-L-amino-acid hydrolase: N2599_12755, N2599_20515, N2599_32350.
Step 4: New starting compound: Thymine <=> (R)-5,6-Dihydrothymine. (R)-5,6-Dihydrothymine + NAD+ <=> Thymine + NADH + H+ (R11026, EC 1.3.1.1). Catalysed by dihydropyrimidine dehydrogenase (NAD+) subunit PreT: N2599_12710; dihydropyrimidine dehydrogenase (NAD+) subunit PreA: preA.
Step 5: (R)-5,6-Dihydrothymine <=> (R)-3-Ureidoisobutyrate. (R)-5,6-Dihydrothymine + H2O <=> (R)-3-Ureidoisobutyrate (R03055, EC 3.5.2.2). Catalysed by dihydropyrimidinase: hydA.
Step 6: (R)-3-Ureidoisobutyrate => (R)-3-Amino-2-methylpropanoate. (R)-3-Ureidoisobutyrate + H2O <=> (R)-3-Amino-2-methylpropanoate + CO2 + Ammonia (R04666, EC 3.5.1.6). Catalysed by beta-ureidopropionase / N-carbamoyl-L-amino-acid hydrolase: N2599_12755, N2599_20515, N2599_32350.

Reaction sequence 2
Step 1: UMP <=> UDP. ATP + UMP <=> ADP + UDP (R00158, EC 2.7.4.22). Catalysed by uridylate kinase: pyrH (N2599_09165).
Step 2: UDP <=> UTP. ATP + UDP <=> ADP + UTP (R00156, EC 2.7.4.6). Catalysed by nucleoside-diphosphate kinase: ndk (N2599_04600).
Step 3: UTP => CTP. ATP + UTP + Ammonia <=> ADP + Orthophosphate + CTP (R00571, EC 6.3.4.2). Catalysed by CTP synthase: N2599_08300. Alternatively: ATP + UTP + L-Glutamine + H2O <=> ADP + Orthophosphate + CTP + L-Glutamate (R00573, EC 6.3.4.2). Catalysed by CTP synthase: N2599_08300.
Step 4: CTP <=> CDP. ATP + CDP <=> ADP + CTP (R00570, EC 2.7.4.6). Catalysed by nucleoside-diphosphate kinase: ndk.

Reaction sequence 3
Step 1: L-Glutamine => Carbamoyl phosphate. 2 ATP + L-Glutamine + HCO3- + H2O <=> 2 ADP + Orthophosphate + L-Glutamate + Carbamoyl phosphate (R00575, EC 6.3.5.5). Catalysed by carbamoyl-phosphate synthase large subunit: carB (N2599_11060), N2599_24490; carbamoyl-phosphate synthase small subunit: carA (N2599_04740).
Step 2: Carbamoyl phosphate => N-Carbamoyl-L-aspartate. Carbamoyl phosphate + L-Aspartate <=> Orthophosphate + N-Carbamoyl-L-aspartate (R01397, EC 2.1.3.2). Catalysed by aspartate carbamoyltransferase catalytic subunit: N2599_10430.
Step 3: N-Carbamoyl-L-aspartate <=> (S)-Dihydroorotate. (S)-Dihydroorotate + H2O <=> N-Carbamoyl-L-aspartate (R01993, EC 3.5.2.3). Catalysed by dihydroorotase: pyrC (N2599_00500), N2599_10435, N2599_24650.
Step 4: (S)-Dihydroorotate <=> Orotate. (S)-Dihydroorotate + Quinone <=> Orotate + Hydroquinone (R01868, EC 1.3.5.2). Catalysed by dihydroorotate dehydrogenase: N2599_00820.
Step 5: Orotate + 5-Phospho-alpha-D-ribose 1-diphosphate <=> Orotidine 5'-phosphate. Orotidine 5'-phosphate + Diphosphate <=> Orotate + 5-Phospho-alpha-D-ribose 1-diphosphate (R01870, EC 2.4.2.10). Catalysed by orotate phosphoribosyltransferase: N2599_00525, pyrE (N2599_17475).
Step 6: Orotidine 5'-phosphate => UMP. Orotidine 5'-phosphate <=> UMP + CO2 (R00965, EC 4.1.1.23). Catalysed by orotidine-5'-phosphate decarboxylase: pyrF (N2599_19705).

Reaction sequence 4
Step 1: UDP => dUDP. dUDP + Thioredoxin disulfide + H2O <=> Thioredoxin + UDP (R02018, EC 1.17.4.1). Catalysed by ribonucleoside-diphosphate reductase alpha chain: N2599_05775.
Step 2: dUDP <=> dUTP. ATP + dUDP <=> ADP + dUTP (R02331, EC 2.7.4.6). Catalysed by nucleoside-diphosphate kinase: ndk.
Step 3: dUTP => dUMP. dUTP + H2O <=> dUMP + Diphosphate (R02100, EC 3.6.1.23). Catalysed by dUTP diphosphatase: dut (N2599_20370).
Step 4: dUMP => dTMP. dUMP + 5,10-Methylenetetrahydrofolate <=> Dihydrofolate + dTMP (R02101, EC 2.1.1.45). Catalysed by thymidylate synthase: N2599_05575.
Step 5: dTMP => dTDP. ATP + dTMP <=> ADP + dTDP (R02094, EC 2.7.4.9). Catalysed by dTMP kinase: tmk (N2599_08465).
Step 6: dTDP <=> dTTP. ATP + dTDP <=> ADP + dTTP (R02093, EC 2.7.4.6). Catalysed by nucleoside-diphosphate kinase: ndk.

Reaction sequence 5
Step 1: ADP => dADP. dADP + Thioredoxin disulfide + H2O <=> Thioredoxin + ADP (R02017, EC 1.17.4.1). Catalysed by ribonucleoside-diphosphate reductase alpha chain: N2599_05775.
Step 2: dADP => dATP. ATP + dADP <=> ADP + dATP (R01137, EC 2.7.4.6). Catalysed by nucleoside-diphosphate kinase: ndk.
Step 3: New starting compound: GDP => dGDP. dGDP + Thioredoxin disulfide + H2O <=> GDP + Thioredoxin (R02019, EC 1.17.4.1). Catalysed by ribonucleoside-diphosphate reductase alpha chain: N2599_05775.
Step 4: dGDP => dGTP. ATP + dGDP <=> ADP + dGTP (R01857, EC 2.7.4.6). Catalysed by nucleoside-diphosphate kinase: ndk.
Step 5: New starting compound: CDP => dCDP. dCDP + Thioredoxin disulfide + H2O <=> Thioredoxin + CDP (R02024, EC 1.17.4.1). Catalysed by ribonucleoside-diphosphate reductase alpha chain: N2599_05775.
Step 6: dCDP <=> dCTP. ATP + dCDP <=> ADP + dCTP (R02326, EC 2.7.4.6). Catalysed by nucleoside-diphosphate kinase: ndk.
Step 7: New starting compound: UDP => dUDP. Reaction R02018 (N2599_05775), as in step 1 of reaction sequence 4.
Step 8: dUDP <=> dUTP. Reaction R02331 (ndk), as in step 2 of reaction sequence 4.

Further reactions
Uracil => UMP. UMP + Diphosphate <=> Uracil + 5-Phospho-alpha-D-ribose 1-diphosphate (R00966, EC 2.4.2.9). Catalysed by uracil phosphoribosyltransferase: upp (N2599_19345).
UMP => Uridine. UMP + H2O <=> Uridine + Orthophosphate (R00963, EC 3.1.3.5). Catalysed by 5'/3'-nucleotidase: surE (N2599_09710); 5'-nucleotidase / UDP-sugar diphosphatase: N2599_14740.
Uracil <=> Pseudouridine 5'-phosphate. Uracil + D-Ribose 5-phosphate <=> Pseudouridine 5'-phosphate + H2O (R01055, EC 4.2.1.70). Catalysed by pseudouridylate synthase: N2599_07625.
dUMP => dUDP. ATP + dUMP <=> ADP + dUDP (R02098, EC 2.7.4.9). Catalysed by dTMP kinase: tmk.
dUMP => Deoxyuridine. dUMP + H2O <=> Deoxyuridine + Orthophosphate (R02102, EC 3.1.3.5, 3.1.3.89). Catalysed by 5'/3'-nucleotidase: surE; 5'-nucleotidase: N2599_04295; 5'-nucleotidase / UDP-sugar diphosphatase: N2599_14740.
Deoxyuridine => dUMP. ATP + Deoxyuridine <=> ADP + dUMP (R02099, EC 2.7.1.21). Catalysed by thymidine kinase: N2599_11870.
Deoxyuridine <=> Uracil. Deoxyuridine + Orthophosphate <=> Uracil + 2-Deoxy-D-ribose 1-phosphate (R02484, EC 2.4.2.4). Catalysed by thymidine phosphorylase: N2599_15865, deoA (N2599_19335).
dTMP => Thymidine. dTMP + H2O <=> Thymidine + Orthophosphate (R01569, EC 3.1.3.5, 3.1.3.89). Catalysed by 5'/3'-nucleotidase: surE; 5'-nucleotidase: N2599_04295; 5'-nucleotidase / UDP-sugar diphosphatase: N2599_14740.
Thymidine => dTMP. ATP + Thymidine <=> ADP + dTMP (R01567, EC 2.7.1.21). Catalysed by thymidine kinase: N2599_11870.
Thymidine <=> Thymine + 2-Deoxy-D-ribose 1-phosphate. Thymidine + Orthophosphate <=> Thymine + 2-Deoxy-D-ribose 1-phosphate (R01570, EC 2.4.2.4). Catalysed by thymidine phosphorylase: N2599_15865, deoA.
dTTP => dTMP. dTTP + H2O <=> dTMP + Diphosphate (R11323, EC 3.6.1.9, 3.6.1.-). Catalysed by nucleoside triphosphate diphosphatase: mazG (N2599_08955); nucleoside triphosphate pyrophosphatase: N2599_01105, N2599_18070.
UTP => UMP. UTP + H2O <=> UMP + Diphosphate (R00662, EC 3.6.1.9, 3.6.1.-). Catalysed by nucleoside triphosphate diphosphatase: mazG; nucleoside triphosphate pyrophosphatase: N2599_01105, N2599_18070.
CTP => CMP. CTP + H2O <=> CMP + Diphosphate (R00515, EC 3.6.1.9, 3.6.1.-). Catalysed by nucleoside triphosphate diphosphatase: mazG; nucleoside triphosphate pyrophosphatase: N2599_01105, N2599_18070.
Cytosine => Uracil. Cytosine + H2O <=> Uracil + Ammonia (R00974, EC 3.5.4.1). Catalysed by cytosine/creatinine deaminase: N2599_08510, N2599_15875, N2599_32435.
CMP => Cytidine. CMP + H2O <=> Cytidine + Orthophosphate (R00511, EC 3.1.3.5). Catalysed by 5'/3'-nucleotidase: surE; 5'-nucleotidase / UDP-sugar diphosphatase: N2599_14740.
CMP <=> CDP. ATP + CMP <=> ADP + CDP (R00512, EC 2.7.4.25). Catalysed by CMP/dCMP kinase: cmk (N2599_18800).
dCMP => Deoxycytidine. dCMP + H2O <=> Deoxycytidine + Orthophosphate (R01664, EC 3.1.3.5, 3.1.3.89). Catalysed by 5'/3'-nucleotidase: surE; 5'-nucleotidase: N2599_04295; 5'-nucleotidase / UDP-sugar diphosphatase: N2599_14740.
dCMP <=> dCDP. ATP + dCMP <=> ADP + dCDP (R01665, EC 2.7.4.25). Catalysed by CMP/dCMP kinase: cmk.
2'-Deoxy-5-hydroxymethylcytidine-5'-diphosphate => 2'-Deoxy-5-hydroxymethylcytidine-5'-triphosphate. 2'-Deoxy-5-hydroxymethylcytidine-5'-diphosphate + ATP <=> 2'-Deoxy-5-hydroxymethylcytidine-5'-triphosphate + ADP (R00139, EC 2.7.4.6). Catalysed by nucleoside-diphosphate kinase: ndk.
Deoxycytidine => Deoxyuridine. Deoxycytidine + H2O <=> Deoxyuridine + Ammonia (R02485, EC 3.5.4.5). Catalysed by cytidine deaminase: N2599_19320.
dCTP => dUTP. dCTP + H2O <=> dUTP + Ammonia (R02325, EC 3.5.4.13). Catalysed by dCTP deaminase: N2599_00765, dcd (N2599_37185).
Cytidine => Uridine. Cytidine + H2O <=> Uridine + Ammonia (R01878, EC 3.5.4.5). Catalysed by cytidine deaminase: N2599_19320.
5-Methylcytosine => Thymine. 5-Methylcytosine + H2O <=> Thymine + Ammonia (R01411, EC 3.5.4.1). Catalysed by cytosine/creatinine deaminase: N2599_08510, N2599_15875, N2599_32435.
2',3'-Cyclic UMP => 3'-UMP. 2',3'-Cyclic UMP + H2O <=> 3'-UMP (R03538, EC 3.1.4.16). Catalysed by 2',3'-cyclic-nucleotide 2'-phosphodiesterase / 3'-nucleotidase: N2599_05875; 2',3'-cyclic-nucleotide 2'-phosphodiesterase: N2599_14340.
3'-UMP => Uridine. 3'-UMP + H2O <=> Uridine + Orthophosphate (R01877, EC 3.1.3.6). Catalysed by 2',3'-cyclic-nucleotide 2'-phosphodiesterase / 3'-nucleotidase: N2599_05875; 5'/3'-nucleotidase: surE.
2',3'-Cyclic CMP => 3'-CMP. 2',3'-Cyclic CMP + H2O <=> 3'-CMP (R03929, EC 3.1.4.16). Catalysed by 2',3'-cyclic-nucleotide 2'-phosphodiesterase / 3'-nucleotidase: N2599_05875; 2',3'-cyclic-nucleotide 2'-phosphodiesterase: N2599_14340.
3'-CMP => Cytidine. 3'-CMP + H2O <=> Cytidine + Orthophosphate (R02370, EC 3.1.3.6). Catalysed by 2',3'-cyclic-nucleotide 2'-phosphodiesterase / 3'-nucleotidase: N2599_05875; 5'/3'-nucleotidase: surE.

Compounds on the reference map, across all species
UDP; DNA; RNA; CMP; CTP; L-Glutamine; UTP; Urea; beta-Alanine; UMP; Uracil; CDP; 5-Phospho-alpha-D-ribose 1-diphosphate; Carbamoyl phosphate; Thymine; Thymidine; 3-Oxopropanoate; dCMP; Orotate; Uridine; (S)-Dihydroorotate; dTDP; dTMP; dUMP; Cytosine; Malonate; 5,6-Dihydrouracil; N-Carbamoyl-L-aspartate; dCTP; dTTP; dUTP; Cytidine; Deoxyuridine; 2-Deoxy-D-ribose 1-phosphate; dCDP; Barbiturate; Deoxycytidine; 3',5'-Cyclic CMP; 3-Hydroxypropanoate; Orotidine 5'-phosphate; Pseudouridine 5'-phosphate; (R)-3-Amino-2-methylpropanoate; dUDP; 3'-UMP; Carbamate; Pseudouridine; Methylmalonate; 2',3'-Cyclic CMP; 2',3'-Cyclic UMP; 5-Methylcytosine; 3-Ureidopropionate; 5-Hydroxymethyldeoxycytidylate; 5-Methylbarbiturate; 3'-CMP; P1,P4-Bis(5'-uridyl) tetraphosphate; 2'-Deoxy-5-hydroxymethylcytidine-5'-diphosphate; 2'-Deoxy-5-hydroxymethylcytidine-5'-triphosphate; 3-Oxo-3-ureidopropanoate; (Z)-3-Ureidoacrylate peracid; (Z)-3-Peroxyaminoacrylate; Aminoacrylate; Ureidoacrylate; 3-Oxo-3-ureidoisobutyrate; (R)-5,6-Dihydrothymine; (R)-3-Ureidoisobutyrate; 3',5'-Cyclic UMP

The pathway described above: Pyrimidine metabolism - Rhizobium sullae
KEGG pathway rsul00240
Class: Metabolism > Nucleotide metabolism

Modules complete in this genome
Pyrimidine degradation, uracil => beta-alanine, thymine => 3-aminoisobutanoate (M00046)
Pyrimidine ribonucleotide biosynthesis, UMP => UDP/UTP,CDP/CTP (M00052)

Related pathways
Pentose phosphate pathway; Arginine biosynthesis; Alanine, aspartate and glutamate metabolism; Valine, leucine and isoleucine degradation; beta-Alanine metabolism
